Glycolysis / Gluconeogenesis in unclassified Bacteroides (metagenomic species pangenome msp_0502)
Subsystem of Gut microbiome atlas model msp_0502, a genome-scale metabolic model of unclassified Bacteroides (metagenomic species pangenome msp_0502). It holds 18 reactions.
The model file names no subsystems; reactions are grouped by the subsystem or pathway that their identifiers have in BiGG, VMH, KEGG or MetaCyc, so a group may be only a fragment of its pathway.

1. Acetate:CoA ligase (AMP-forming) (rxn00175), EC 6.2.1.1
   ATP + CoA + Acetate + H+ -> PPi + AMP + Acetyl-CoA  (cytosol)

2. ATP:oxaloacetate carboxy-lyase (transphosphorylating) (rxn00247), EC 4.1.1.49
   ATP + Oxaloacetate + H+ -> ADP + CO2 + Phosphoenolpyruvate  (cytosol)

3. ATP:pyruvate O2-phosphotransferase (rxn00148), EC 2.7.1.40
   ADP + Phosphoenolpyruvate -> ATP + Pyruvate  (cytosol)

4. pyruvate:thiamin diphosphate acetaldehydetransferase (rxn00011), EC 1.2.4.1, 2.2.1.6, 4.1.1.1
   Pyruvate + TPP + H+ -> CO2 + 2-Hydroxyethyl-ThPP  (cytosol)

5. pyruvate:ferredoxin 2-oxidoreductase (CoA-acetylating) (rxn13974), EC 1.2.7.1
   CoA + Pyruvate + 2 Oxidizedferredoxin -> CO2 + Acetyl-CoA + 2 H+ + 2 Reducedferredoxin  (cytosol)

6. 2-Phospho-D-glycerate hydro-lyase (rxn00459), EC 4.2.1.11
   2-Phospho-D-glycerate <-> H2O + Phosphoenolpyruvate  (cytosol)

7. alpha-D-Glucose 1-phosphate 1,6-phosphomutase (rxn00704), EC 5.4.2.2, 5.4.2.5
   Glucose-1-phosphate <-> D-glucose-6-phosphate  (cytosol)

8. alpha-D-Glucose 6-phosphate ketol-isomerase (rxn01977), EC 5.1.3.15, 5.3.1.9
   D-glucose-6-phosphate <-> beta-D-Glucose 6-phosphate  (cytosol)

9. beta-D-Glucose 6-phosphate ketol-isomerase (rxn02380), EC 5.3.1.9
   beta-D-Glucose 6-phosphate <-> D-fructose-6-phosphate  (cytosol)

10. D-Glyceraldehyde-3-phosphate ketol-isomerase (rxn00747), EC 5.3.1.1
   Glyceraldehyde3-phosphate <-> Glycerone-phosphate  (cytosol)

11. ATP:3-phospho-D-glycerate 1-phosphotransferase (rxn01100), EC 2.7.2.3
   ADP + 1,3-Bisphospho-D-glycerate -> ATP + H+ + 3-Phosphoglycerate  (cytosol)

12. 2-Phospho-D-glycerate 2,3-phosphomutase (rxn01106), EC 5.4.2.1, 5.4.2.4
   2-Phospho-D-glycerate <-> 3-Phosphoglycerate  (cytosol)

13. alpha-D-Glucose 1-epimerase (rxn01171), EC 5.1.3.3
   D-Glucose <-> beta-D-Glucose  (cytosol)

14. ATP:D-glucose 6-phosphotransferase (rxn01169), EC 2.7.1.1, 2.7.1.2
   ATP + beta-D-Glucose -> ADP + beta-D-Glucose 6-phosphate  (cytosol)

15. alcohol dehydrogenase, forward rxn (ethanol -> acetaldehyde) (rxn03517), EC 1.1.99.8, 1.1.1.1
   Pyrroloquinoline-quinone + Ethanol -> Acetaldehyde + PQQH2  (cytosol)

16. Protein-N(pai)-phosphohistidine:sugar N(pai)-phosphotransferase (rxn06231), EC 2.7.1.69
   D-Glucose + H+ + Protein N-pros-phosphohistidine -> D-glucose-6-phosphate + Protein histidine  (cytosol)

17. Protein-N(pai)-phosphohistidine:sugar N(pai)-phosphotransferase (rxn06678), EC 2.7.1.69
   H+ + Salicin + Protein N-pros-phosphohistidine -> Salicin-6P + Protein histidine  (cytosol)

18. Protein-N(pai)-phosphohistidine:sugar N(pai)-phosphotransferase (rxn06860), EC 2.7.1.69
   H+ + Ursin + Protein N-pros-phosphohistidine -> Arbutin-6P + Protein histidine  (cytosol)